EIF5A hypusination in Scaptodrosophila lebanonensis

Class: Protein modification. Proteins placed by automatic annotation (unreviewed entries).

Member: deoxyhypusine monooxygenase (EC 1.14.99.29). Genes: LOC115620428 (A0A6J2T2Q8)
  [eIF5A protein]-deoxyhypusine + AH2 + O2 = [eIF5A protein]-hypusine + A + H2O [RHEA:14101]
